Pathway: Peroxisome - Hemitrygon akajei (red stingray)
KEGG pathway haka04146
Organism: Hemitrygon akajei (red stingray) (Eukaryotes > Animals > other Vertebrates > Cartilaginous fishes)
Derived from the reference map by orthology, which does not show that the pathway is active here.
Class: Cellular Processes > Transport and catabolism

[Interactions and regulation (reference wiring, genes placed by orthology)]
  pex1 is linked to pex6 (relation type not given).
  pex6 is linked to pex26 (relation type not given).
  pex7 is linked to pex5la (relation type not given).
  pex5la is linked to pex14 (relation type not given).
  pex13 is linked to pex14 (relation type not given).

[Genes]
  idh2 (140718830): isocitrate dehydrogenase [K00031; EC 1.1.1.42]
  idh1 (140728300): isocitrate dehydrogenase [K00031; EC 1.1.1.42]
  140729047: isocitrate dehydrogenase [K00031; EC 1.1.1.42]
  xdh (140733149): xanthine dehydrogenase/oxidase [K00106; EC 1.17.1.4, 1.17.3.2]
  140739174: xanthine dehydrogenase/oxidase [K00106; EC 1.17.1.4, 1.17.3.2]
  acox1 (140714961): acyl-CoA oxidase [K00232; EC 1.3.3.6]
  acox3 (140726538): acyl-CoA oxidase [K00232; EC 1.3.3.6]
  ddo (140733081): D-aspartate oxidase [K00272; EC 1.4.3.1]
  140738491: D-amino-acid oxidase [K00273; EC 1.4.3.3]
  pipox (140731716): sarcosine oxidase / L-pipecolate oxidase [K00306; EC 1.5.3.1, 1.5.3.7]
  phyh (140738773): phytanoyl-CoA hydroxylase [K00477; EC 1.14.11.18]
  140719562: carnitine O-acetyltransferase [K00624; EC 2.3.1.7]
  crata (140731083): carnitine O-acetyltransferase [K00624; EC 2.3.1.7]
  gnpat (140733362): glyceronephosphate O-acyltransferase [K00649; EC 2.3.1.42]
  agps (140728426): alkyldihydroxyacetonephosphate synthase [K00803; EC 2.5.1.26]
  agxta (140725350): alanine-glyoxylate transaminase / serine-glyoxylate transaminase / serine-pyruvate transaminase [K00830; EC 2.6.1.44, 2.6.1.45, 2.6.1.51]
  mvk (140738505): mevalonate kinase [K00869; EC 2.7.1.36]
  mlycd (140740800): malonyl-CoA decarboxylase [K01578; EC 4.1.1.9]
  140719626: hydroxymethylglutaryl-CoA lyase [K01640; EC 4.1.3.4]
  hmgcll1 (140733415): hydroxymethylglutaryl-CoA lyase [K01640; EC 4.1.3.4]
  amacr (140737661): alpha-methylacyl-CoA racemase [K01796; EC 5.1.99.4]
  nudt13 (140714297): NAD+ diphosphatase [K03426; EC 3.6.1.22]
  nudt12 (140739665): NAD+ diphosphatase [K03426; EC 3.6.1.22]
  cat (140729433): catalase [K03781; EC 1.11.1.6]
  sod2 (140730776): superoxide dismutase, Fe-Mn family [K04564; EC 1.15.1.1]
  140727840: superoxide dismutase [Cu-Zn]-like [K04565; EC 1.15.1.1]
  140727842: superoxide dismutase [Cu-Zn]-like isoform X1 [K04565; EC 1.15.1.1]
  140738646: ATP-binding cassette, subfamily D (ALD), member 2 [K05676; EC 7.6.2.4]
  abcd3a (140736793): ATP-binding cassette, subfamily D (ALD), member 3 [K05677; EC 7.6.2.4]
  abcd4 (140724745): ATP-binding cassette, subfamily D (ALD), member 4 [K05678; EC 7.6.2.8]
  crot (140732229): carnitine O-octanoyltransferase [K05940; EC 2.3.1.137]
  pex2 (140725108): peroxin-2 [K06664; EC 2.3.2.27, 2.3.2.36]
  pecr (140728088): peroxisomal trans-2-enoyl-CoA reductase [K07753; EC 1.3.1.38]
  140718712: solute carrier family 27 (fatty acid transporter), member 2 [K08746; EC 6.2.1.-, 6.2.1.3]
  scp2a (140737010): sterol carrier protein 2 [K08764; EC 2.3.1.176]
  140741835: 3alpha,7alpha,12alpha-trihydroxy-5beta-cholestanoyl-CoA 24-hydroxylase [K10214; EC 1.17.99.3]
  dhrs4 (140731983): dehydrogenase/reductase SDR family member 4 [K11147; EC 1.1.-.-]
  hao2 (140727717): (S)-2-hydroxy-acid oxidase [K11517; EC 1.1.3.15]
  hao1 (140730618): (S)-2-hydroxy-acid oxidase [K11517; EC 1.1.3.15]
  hacl1 (140732166): 2-hydroxyacyl-CoA lyase [K12261; EC 4.1.2.63]
  hsd17b4 (140740192): (3R)-3-hydroxyacyl-CoA dehydrogenase / 3a,7a,12a-trihydroxy-5b-cholest-24-enoyl-CoA hydratase / enoyl-CoA hydratase 2 [K12405; EC 1.1.1.-, 4.2.1.107, 4.2.1.119]
  decr2 (140735226): 2,4-dienoyl-CoA reductase [(3E)-enoyl-CoA-producing], peroxisomal [K13237; EC 1.3.1.124]
  140731645: nitric-oxide synthase, inducible [K13241; EC 1.14.13.39]
  pmvk (140735127): phosphomevalonate kinase [K13273; EC 2.7.4.2]
  pex16 (140729403): peroxin-16 [K13335]
  pex3 (140730245): peroxin-3 [K13336]
  pex19 (140731930): peroxin-19 [K13337]
  pex1 (140713913): peroxin-1 [K13338; EC 3.6.4.-]
  pex6 (140733230): peroxin-6 [K13339; EC 3.6.4.-]
  pex26 (140734656): peroxin-26 [K13340]
  pex7 (140733236): peroxin-7 [K13341]
  pex5la (140725541): peroxin-5 [K13342]
  pex14 (140718440): peroxin-14 [K13343]
  pex13 (140730513): peroxin-13 [K13344]
  pex12 (140731867): peroxin-12 [K13345]
  pex10 (140718406): peroxin-10 [K13346; EC 2.3.2.27]
  pxmp2 (140738454): peroxisomal membrane protein 2 [K13347]
  mpv17 (140733585): protein Mpv17 [K13348]
  mpv17l2 (140739896): protein Mpv17 [K13348]
  pxmp4 (140736194): peroxisomal membrane protein 4 [K13350]
  pex11a (140718599): peroxin-11A [K13351]
  pex11b (140735869): peroxin-11B [K13352]
  pex11g (140739839): peroxin-11C [K13353]
  140719270: solute carrier family 25 (peroxisomal adenine nucleotide transporter), member 17 [K13354]
  nudt19 (140735890): acyl-coenzyme A diphosphatase NUDT19, mitochondrial [K13355; EC 3.6.1.77]
  far1 (140729744): alcohol-forming fatty acyl-CoA reductase [K13356; EC 1.2.1.84]
  140734848: alcohol-forming fatty acyl-CoA reductase [K13356; EC 1.2.1.84]
  nudt7 (140740851): peroxisomal coenzyme A diphosphatase NUDT7 [K17879; EC 3.6.1.77]
